Organism: Saccharum spontaneum
Source: MapMan bin assignment (PLAZA 5.0)

Genes assigned to this bin (2):
- Sspon.05G0036970-1D
- Sspon.05G0036970-1P

MapMan bin: Lipid metabolism > fatty acid biosynthesis > plastidial fatty acid synthase (ptFAS) system > ketoacyl-ACP synthase (ptKAS) activities > ketoacyl-ACP synthase III
Identifier: 5.1.4.2.3
Parent bin: Lipid metabolism > fatty acid biosynthesis > plastidial fatty acid synthase (ptFAS) system > ketoacyl-ACP synthase (ptKAS) activities
